Regulon: ORGLA05G0009500 targets (part 9 of 10)
Species: Oryza glaberrima
Database: PlantRegMap

Genes with the motif in their promoter, continued:
ORGLA05G0244800, ORGLA05G0245100, ORGLA05G0245600, ORGLA05G0245700, ORGLA05G0247700, ORGLA05G0247800, ORGLA05G0247900, ORGLA05G0248200, ORGLA05G0248600, ORGLA06G0000200, ORGLA06G0000300, ORGLA06G0000500, ORGLA06G0000600, ORGLA06G0001100, ORGLA06G0001200, ORGLA06G0001300, ORGLA06G0001500, ORGLA06G0002000, ORGLA06G0002400, ORGLA06G0002500, ORGLA06G0003000, ORGLA06G0003100, ORGLA06G0003400, ORGLA06G0004100, ORGLA06G0004400,
ORGLA06G0004500, ORGLA06G0004600, ORGLA06G0005200, ORGLA06G0006000, ORGLA06G0006200, ORGLA06G0006800, ORGLA06G0007000, ORGLA06G0007900, ORGLA06G0008000, ORGLA06G0008600, ORGLA06G0008800, ORGLA06G0009000, ORGLA06G0009800, ORGLA06G0010200, ORGLA06G0010400, ORGLA06G0010600, ORGLA06G0013400, ORGLA06G0013600, ORGLA06G0013700, ORGLA06G0014400, ORGLA06G0014500, ORGLA06G0015500, ORGLA06G0016600, ORGLA06G0017000, ORGLA06G0017100,
ORGLA06G0017900, ORGLA06G0019100, ORGLA06G0019600, ORGLA06G0021900, ORGLA06G0022200, ORGLA06G0023200, ORGLA06G0024300, ORGLA06G0024600, ORGLA06G0025300, ORGLA06G0025600, ORGLA06G0025800, ORGLA06G0026100, ORGLA06G0026500, ORGLA06G0026600, ORGLA06G0027200, ORGLA06G0027300, ORGLA06G0027400, ORGLA06G0027800, ORGLA06G0028400, ORGLA06G0028500, ORGLA06G0029100, ORGLA06G0029800, ORGLA06G0031200, ORGLA06G0031400, ORGLA06G0032000,
ORGLA06G0032100, ORGLA06G0032200, ORGLA06G0033400, ORGLA06G0033700, ORGLA06G0033900, ORGLA06G0034400, ORGLA06G0034500, ORGLA06G0035000, ORGLA06G0035700, ORGLA06G0036500, ORGLA06G0036900, ORGLA06G0037200, ORGLA06G0037300, ORGLA06G0037800, ORGLA06G0038600, ORGLA06G0038900, ORGLA06G0039700, ORGLA06G0039900, ORGLA06G0040200, ORGLA06G0040300, ORGLA06G0040900, ORGLA06G0041000, ORGLA06G0041100, ORGLA06G0041500, ORGLA06G0041600,
ORGLA06G0042000, ORGLA06G0044900, ORGLA06G0045100, ORGLA06G0045400, ORGLA06G0046000, ORGLA06G0046800, ORGLA06G0047000, ORGLA06G0047100, ORGLA06G0047400, ORGLA06G0047600, ORGLA06G0047900, ORGLA06G0048600, ORGLA06G0048800, ORGLA06G0049500, ORGLA06G0049700, ORGLA06G0050100, ORGLA06G0050300, ORGLA06G0050700, ORGLA06G0051000, ORGLA06G0051600, ORGLA06G0051800, ORGLA06G0052200, ORGLA06G0053300, ORGLA06G0053700, ORGLA06G0054000,
ORGLA06G0054200, ORGLA06G0055200, ORGLA06G0055300, ORGLA06G0055400, ORGLA06G0055500, ORGLA06G0055600, ORGLA06G0056000, ORGLA06G0056100, ORGLA06G0056800, ORGLA06G0057100, ORGLA06G0057300, ORGLA06G0057400, ORGLA06G0058000, ORGLA06G0058800, ORGLA06G0059100, ORGLA06G0059200, ORGLA06G0059700, ORGLA06G0059900, ORGLA06G0060200, ORGLA06G0061800, ORGLA06G0062100, ORGLA06G0062400, ORGLA06G0063300, ORGLA06G0063500, ORGLA06G0064100,
ORGLA06G0065000, ORGLA06G0066000, ORGLA06G0066500, ORGLA06G0066700, ORGLA06G0067000, ORGLA06G0067400, ORGLA06G0068000, ORGLA06G0068800, ORGLA06G0069900, ORGLA06G0070400, ORGLA06G0070800, ORGLA06G0071200, ORGLA06G0071300, ORGLA06G0072600, ORGLA06G0072700, ORGLA06G0073600, ORGLA06G0073900, ORGLA06G0074000, ORGLA06G0075400, ORGLA06G0076300, ORGLA06G0076700, ORGLA06G0077100, ORGLA06G0077700, ORGLA06G0078200, ORGLA06G0080700,
ORGLA06G0081000, ORGLA06G0081600, ORGLA06G0081700, ORGLA06G0082300, ORGLA06G0082900, ORGLA06G0083000, ORGLA06G0083900, ORGLA06G0084800, ORGLA06G0084900, ORGLA06G0085100, ORGLA06G0086500, ORGLA06G0086800, ORGLA06G0087100, ORGLA06G0087600, ORGLA06G0088700, ORGLA06G0088900, ORGLA06G0089200, ORGLA06G0089800, ORGLA06G0090000, ORGLA06G0090200, ORGLA06G0090300, ORGLA06G0090700, ORGLA06G0091500, ORGLA06G0091900, ORGLA06G0092500,
ORGLA06G0092600, ORGLA06G0093500, ORGLA06G0094000, ORGLA06G0094100, ORGLA06G0094700, ORGLA06G0095000, ORGLA06G0096700, ORGLA06G0097600, ORGLA06G0098200, ORGLA06G0098300, ORGLA06G0098400, ORGLA06G0098600, ORGLA06G0098700, ORGLA06G0099900, ORGLA06G0101100, ORGLA06G0102700, ORGLA06G0102900, ORGLA06G0104300, ORGLA06G0104600, ORGLA06G0105000, ORGLA06G0105200, ORGLA06G0107700, ORGLA06G0108000, ORGLA06G0108400, ORGLA06G0108500,
ORGLA06G0108700, ORGLA06G0109300, ORGLA06G0109600, ORGLA06G0109700, ORGLA06G0110200, ORGLA06G0110900, ORGLA06G0111500, ORGLA06G0112400, ORGLA06G0113000, ORGLA06G0113400, ORGLA06G0114500, ORGLA06G0114800, ORGLA06G0115800, ORGLA06G0115900, ORGLA06G0116600, ORGLA06G0117300, ORGLA06G0117500, ORGLA06G0117800, ORGLA06G0118000, ORGLA06G0119200, ORGLA06G0119300, ORGLA06G0119600, ORGLA06G0120000, ORGLA06G0121100, ORGLA06G0121500,
ORGLA06G0121800, ORGLA06G0121900, ORGLA06G0122000, ORGLA06G0122300, ORGLA06G0122900, ORGLA06G0124000, ORGLA06G0124200, ORGLA06G0124300, ORGLA06G0124600, ORGLA06G0125400, ORGLA06G0125700, ORGLA06G0125800, ORGLA06G0128000, ORGLA06G0128200, ORGLA06G0130000, ORGLA06G0132600, ORGLA06G0133700, ORGLA06G0133900, ORGLA06G0134300, ORGLA06G0134400, ORGLA06G0135200, ORGLA06G0135800, ORGLA06G0136000, ORGLA06G0136100, ORGLA06G0136800,
ORGLA06G0137000, ORGLA06G0138900, ORGLA06G0140000, ORGLA06G0140800, ORGLA06G0142100, ORGLA06G0142700, ORGLA06G0142800, ORGLA06G0143200, ORGLA06G0143500, ORGLA06G0144200, ORGLA06G0146100, ORGLA06G0147200, ORGLA06G0148400, ORGLA06G0148600, ORGLA06G0148700, ORGLA06G0148900, ORGLA06G0149100, ORGLA06G0150100, ORGLA06G0150500, ORGLA06G0151300, ORGLA06G0152200, ORGLA06G0152500, ORGLA06G0152600, ORGLA06G0153400, ORGLA06G0154000,
ORGLA06G0154300, ORGLA06G0154900, ORGLA06G0155800, ORGLA06G0156000, ORGLA06G0156200, ORGLA06G0156400, ORGLA06G0157000, ORGLA06G0157100, ORGLA06G0157300, ORGLA06G0157500, ORGLA06G0158000, ORGLA06G0158100, ORGLA06G0158600, ORGLA06G0159000, ORGLA06G0159500, ORGLA06G0159800, ORGLA06G0160300, ORGLA06G0160600, ORGLA06G0161400, ORGLA06G0161500, ORGLA06G0161700, ORGLA06G0162100, ORGLA06G0162500, ORGLA06G0162600, ORGLA06G0163500,
ORGLA06G0164500, ORGLA06G0164800, ORGLA06G0165000, ORGLA06G0165100, ORGLA06G0165600, ORGLA06G0167100, ORGLA06G0167300, ORGLA06G0167400, ORGLA06G0168400, ORGLA06G0168500, ORGLA06G0168900, ORGLA06G0169500, ORGLA06G0169700, ORGLA06G0169800, ORGLA06G0170100, ORGLA06G0170400, ORGLA06G0171300, ORGLA06G0171900, ORGLA06G0172100, ORGLA06G0172400, ORGLA06G0173100, ORGLA06G0173300, ORGLA06G0174900, ORGLA06G0175000, ORGLA06G0175700,
ORGLA06G0176000, ORGLA06G0176300, ORGLA06G0176500, ORGLA06G0177200, ORGLA06G0177900, ORGLA06G0179200, ORGLA06G0179500, ORGLA06G0179600, ORGLA06G0179700, ORGLA06G0179800, ORGLA06G0179900, ORGLA06G0180000, ORGLA06G0180300, ORGLA06G0180400, ORGLA06G0180500, ORGLA06G0181000, ORGLA06G0181900, ORGLA06G0182300, ORGLA06G0182500, ORGLA06G0184300, ORGLA06G0184700, ORGLA06G0185100, ORGLA06G0185400, ORGLA06G0186500, ORGLA06G0186900,
ORGLA06G0187000, ORGLA06G0187800, ORGLA06G0188400, ORGLA06G0188500, ORGLA06G0189900, ORGLA06G0190300, ORGLA06G0190900, ORGLA06G0192200, ORGLA06G0192300, ORGLA06G0192500, ORGLA06G0192600, ORGLA06G0192700, ORGLA06G0193000, ORGLA06G0194000, ORGLA06G0195000, ORGLA06G0195500, ORGLA06G0196000, ORGLA06G0197100, ORGLA06G0197400, ORGLA06G0197800, ORGLA06G0198700, ORGLA06G0199300, ORGLA06G0199500, ORGLA06G0199600, ORGLA06G0199800,
ORGLA06G0200200, ORGLA06G0200900, ORGLA06G0201500, ORGLA06G0202400, ORGLA06G0202600, ORGLA06G0203100, ORGLA06G0203300, ORGLA06G0203400, ORGLA06G0204000, ORGLA06G0204300, ORGLA06G0204500, ORGLA06G0204600, ORGLA06G0204700, ORGLA06G0204800, ORGLA06G0205400, ORGLA06G0205700, ORGLA06G0206000, ORGLA06G0206800, ORGLA06G0207100, ORGLA06G0207400, ORGLA06G0207800, ORGLA06G0208300, ORGLA06G0209500, ORGLA06G0209900, ORGLA06G0210000,
ORGLA06G0210900, ORGLA06G0211500, ORGLA06G0211600, ORGLA06G0212200, ORGLA06G0212400, ORGLA06G0212600, ORGLA06G0213400, ORGLA06G0213600, ORGLA06G0213900, ORGLA06G0216200, ORGLA06G0216300, ORGLA06G0216500, ORGLA06G0216700, ORGLA06G0217800, ORGLA06G0218200, ORGLA06G0219500, ORGLA06G0220200, ORGLA06G0221300, ORGLA06G0221600, ORGLA06G0221700, ORGLA06G0222000, ORGLA06G0223100, ORGLA06G0223500, ORGLA06G0223800, ORGLA06G0223900,
ORGLA06G0224200, ORGLA06G0224500, ORGLA06G0224600, ORGLA06G0225100, ORGLA06G0225300, ORGLA06G0225500, ORGLA06G0226600, ORGLA06G0227000, ORGLA06G0229100, ORGLA06G0229600, ORGLA06G0229700, ORGLA06G0230300, ORGLA06G0230500, ORGLA06G0230600, ORGLA06G0231000, ORGLA06G0231300, ORGLA06G0231400, ORGLA06G0231800, ORGLA06G0232100, ORGLA06G0232900, ORGLA06G0233500, ORGLA06G0234000, ORGLA06G0235000, ORGLA06G0235300, ORGLA06G0235600,
ORGLA06G0235800, ORGLA06G0236600, ORGLA06G0237000, ORGLA06G0237200, ORGLA06G0237600, ORGLA06G0238700, ORGLA06G0239800, ORGLA06G0241100, ORGLA06G0241600, ORGLA06G0241800, ORGLA06G0242400, ORGLA06G0242800, ORGLA06G0243200, ORGLA06G0243400, ORGLA06G0244400, ORGLA06G0244600, ORGLA06G0245300, ORGLA06G0245400, ORGLA06G0245900, ORGLA06G0246400, ORGLA06G0246800, ORGLA06G0247100, ORGLA06G0247200, ORGLA06G0247500, ORGLA06G0247900,
ORGLA06G0248200, ORGLA06G0250600, ORGLA06G0250900, ORGLA06G0251500, ORGLA06G0251700, ORGLA06G0253300, ORGLA06G0254100, ORGLA06G0255000, ORGLA06G0255400, ORGLA06G0255600, ORGLA06G0256500, ORGLA06G0258200, ORGLA06G0259200, ORGLA06G0259700, ORGLA06G0260000, ORGLA06G0260100, ORGLA06G0260200, ORGLA06G0262100, ORGLA06G0263300, ORGLA06G0265000, ORGLA06G0265100, ORGLA06G0265600, ORGLA06G0266300, ORGLA06G0266500, ORGLA06G0268000,
ORGLA06G0268800, ORGLA06G0269100, ORGLA06G0269200, ORGLA06G0269400, ORGLA06G0270500, ORGLA06G0272600, ORGLA06G0272700, ORGLA06G0273000, ORGLA06G0273100, ORGLA06G0275800, ORGLA06G0276200, ORGLA06G0277500, ORGLA06G0278100, ORGLA06G0278700, ORGLA06G0279300, ORGLA06G0281500, ORGLA06G0282500, ORGLA06G0283500, ORGLA06G0284900, ORGLA06G0285300, ORGLA06G0285400, ORGLA06G0287300, ORGLA06G0287400, ORGLA06G0288100, ORGLA06G0288200,
ORGLA06G0288500, ORGLA06G0289000, ORGLA06G0290200, ORGLA06G0292200, ORGLA06G0292900, ORGLA06G0293200, ORGLA06G0293300, ORGLA06G0294400, ORGLA06G0295000, ORGLA06G0295200, ORGLA06G0295300, ORGLA06G0295800, ORGLA06G0296500, ORGLA06G0296800, ORGLA06G0296900, ORGLA06G0298700, ORGLA06G0299000, ORGLA06G0299100, ORGLA06G0299500, ORGLA06G0300100, ORGLA06G0300300, ORGLA07G0000400, ORGLA07G0001300, ORGLA07G0001700, ORGLA07G0002200,
ORGLA07G0002300, ORGLA07G0004400, ORGLA07G0005200, ORGLA07G0005300, ORGLA07G0005600, ORGLA07G0006100, ORGLA07G0006200, ORGLA07G0006400, ORGLA07G0006500, ORGLA07G0007200, ORGLA07G0008000, ORGLA07G0008400, ORGLA07G0008600, ORGLA07G0008700, ORGLA07G0008800, ORGLA07G0008900, ORGLA07G0010100, ORGLA07G0010200, ORGLA07G0011100, ORGLA07G0011300, ORGLA07G0011500, ORGLA07G0011700, ORGLA07G0011900, ORGLA07G0012200, ORGLA07G0012900,
ORGLA07G0013400, ORGLA07G0013800, ORGLA07G0015100, ORGLA07G0015200, ORGLA07G0015400, ORGLA07G0015800, ORGLA07G0016900, ORGLA07G0017300, ORGLA07G0017800, ORGLA07G0018500, ORGLA07G0019200, ORGLA07G0019300, ORGLA07G0019600, ORGLA07G0019900, ORGLA07G0020100, ORGLA07G0020500, ORGLA07G0021000, ORGLA07G0021500, ORGLA07G0022000, ORGLA07G0022700, ORGLA07G0023800, ORGLA07G0023900, ORGLA07G0025500, ORGLA07G0026600, ORGLA07G0027300,
ORGLA07G0027700, ORGLA07G0028000, ORGLA07G0028400, ORGLA07G0028500, ORGLA07G0030100, ORGLA07G0030600, ORGLA07G0031500, ORGLA07G0032700, ORGLA07G0033200, ORGLA07G0033500, ORGLA07G0033700, ORGLA07G0034000, ORGLA07G0034100, ORGLA07G0034300, ORGLA07G0034600, ORGLA07G0035400, ORGLA07G0036100, ORGLA07G0036700, ORGLA07G0037000, ORGLA07G0037400, ORGLA07G0037900, ORGLA07G0038300, ORGLA07G0038800, ORGLA07G0039200, ORGLA07G0039800,
ORGLA07G0040100, ORGLA07G0040300, ORGLA07G0040900, ORGLA07G0041000, ORGLA07G0041600, ORGLA07G0041800, ORGLA07G0042100, ORGLA07G0042200, ORGLA07G0042400, ORGLA07G0043100, ORGLA07G0044300, ORGLA07G0045100, ORGLA07G0045500, ORGLA07G0046300, ORGLA07G0046500, ORGLA07G0046700, ORGLA07G0047200, ORGLA07G0048500, ORGLA07G0049600, ORGLA07G0050000, ORGLA07G0051000, ORGLA07G0051800, ORGLA07G0051900, ORGLA07G0052000, ORGLA07G0052300,
ORGLA07G0052400, ORGLA07G0052700, ORGLA07G0053300, ORGLA07G0053600, ORGLA07G0053900, ORGLA07G0054000, ORGLA07G0054500, ORGLA07G0054700, ORGLA07G0055700, ORGLA07G0056500, ORGLA07G0057200, ORGLA07G0057400, ORGLA07G0057700, ORGLA07G0058400, ORGLA07G0059700, ORGLA07G0060000, ORGLA07G0060100, ORGLA07G0060200, ORGLA07G0060900, ORGLA07G0061100, ORGLA07G0061600, ORGLA07G0061700, ORGLA07G0062000, ORGLA07G0062400, ORGLA07G0062500,
ORGLA07G0063300, ORGLA07G0063400, ORGLA07G0063500, ORGLA07G0063600, ORGLA07G0064400, ORGLA07G0065000, ORGLA07G0065300, ORGLA07G0065800, ORGLA07G0066000, ORGLA07G0066400, ORGLA07G0066800, ORGLA07G0066900, ORGLA07G0067100, ORGLA07G0067900, ORGLA07G0068600, ORGLA07G0070700, ORGLA07G0072900, ORGLA07G0074300, ORGLA07G0075000, ORGLA07G0075100, ORGLA07G0075900, ORGLA07G0076000, ORGLA07G0076200, ORGLA07G0076600, ORGLA07G0077000,
ORGLA07G0077100, ORGLA07G0077500, ORGLA07G0077700, ORGLA07G0078400, ORGLA07G0078500, ORGLA07G0078600, ORGLA07G0080300, ORGLA07G0080600, ORGLA07G0083000, ORGLA07G0083300, ORGLA07G0083500, ORGLA07G0083600, ORGLA07G0083700, ORGLA07G0083800, ORGLA07G0083900, ORGLA07G0084500, ORGLA07G0084900, ORGLA07G0085000, ORGLA07G0085100, ORGLA07G0085900, ORGLA07G0086100, ORGLA07G0086700, ORGLA07G0086800, ORGLA07G0086900, ORGLA07G0087000,
ORGLA07G0088600, ORGLA07G0088800, ORGLA07G0089100, ORGLA07G0089300, ORGLA07G0089400, ORGLA07G0090300, ORGLA07G0090800, ORGLA07G0093300, ORGLA07G0093600, ORGLA07G0094500, ORGLA07G0094900, ORGLA07G0095200, ORGLA07G0096000, ORGLA07G0098000, ORGLA07G0098700, ORGLA07G0098900, ORGLA07G0099400, ORGLA07G0099800, ORGLA07G0100500, ORGLA07G0101500, ORGLA07G0101600, ORGLA07G0102500, ORGLA07G0102800, ORGLA07G0103100, ORGLA07G0104200,
ORGLA07G0104400, ORGLA07G0106600, ORGLA07G0106700, ORGLA07G0107800, ORGLA07G0107900, ORGLA07G0108700, ORGLA07G0108900, ORGLA07G0109100, ORGLA07G0109500, ORGLA07G0109700, ORGLA07G0110400, ORGLA07G0110700, ORGLA07G0112600, ORGLA07G0112700, ORGLA07G0112800, ORGLA07G0113000, ORGLA07G0113500, ORGLA07G0113600, ORGLA07G0113700, ORGLA07G0113900, ORGLA07G0114000, ORGLA07G0115400, ORGLA07G0115500, ORGLA07G0115600, ORGLA07G0116300,
ORGLA07G0117000, ORGLA07G0117700, ORGLA07G0118400, ORGLA07G0118800, ORGLA07G0119100, ORGLA07G0119300, ORGLA07G0119600, ORGLA07G0120200, ORGLA07G0120500, ORGLA07G0121700, ORGLA07G0121900, ORGLA07G0122200, ORGLA07G0123400, ORGLA07G0124200, ORGLA07G0125200, ORGLA07G0125500, ORGLA07G0126800, ORGLA07G0127200, ORGLA07G0127500, ORGLA07G0127900, ORGLA07G0128400, ORGLA07G0128700, ORGLA07G0129000, ORGLA07G0130300, ORGLA07G0130400,
ORGLA07G0130500, ORGLA07G0131000, ORGLA07G0131100, ORGLA07G0131200, ORGLA07G0132600, ORGLA07G0132800, ORGLA07G0132900, ORGLA07G0133000, ORGLA07G0133900, ORGLA07G0134700, ORGLA07G0136700, ORGLA07G0136800, ORGLA07G0137400, ORGLA07G0137500, ORGLA07G0137600, ORGLA07G0137700, ORGLA07G0138500, ORGLA07G0138700, ORGLA07G0138800, ORGLA07G0139400, ORGLA07G0139900, ORGLA07G0141200, ORGLA07G0141600, ORGLA07G0143300, ORGLA07G0143500,
ORGLA07G0144000, ORGLA07G0144900, ORGLA07G0145300, ORGLA07G0146200, ORGLA07G0147400, ORGLA07G0147500, ORGLA07G0149000, ORGLA07G0149400, ORGLA07G0149600, ORGLA07G0150200, ORGLA07G0151800, ORGLA07G0152100, ORGLA07G0152200, ORGLA07G0152300, ORGLA07G0152500, ORGLA07G0152600, ORGLA07G0152700, ORGLA07G0153100, ORGLA07G0153200, ORGLA07G0153300, ORGLA07G0154200, ORGLA07G0155000, ORGLA07G0159000, ORGLA07G0159800, ORGLA07G0160100,
ORGLA07G0160400, ORGLA07G0160600, ORGLA07G0160700, ORGLA07G0161200, ORGLA07G0163500, ORGLA07G0164600, ORGLA07G0164900, ORGLA07G0165100, ORGLA07G0165200, ORGLA07G0165400, ORGLA07G0165600, ORGLA07G0166600, ORGLA07G0167900, ORGLA07G0168000, ORGLA07G0168200, ORGLA07G0168700, ORGLA07G0169800, ORGLA07G0170000, ORGLA07G0170300, ORGLA07G0170400, ORGLA07G0170600, ORGLA07G0171200, ORGLA07G0171800, ORGLA07G0172200, ORGLA07G0172400,
ORGLA07G0173400, ORGLA07G0174800, ORGLA07G0175700, ORGLA07G0175900, ORGLA07G0176500, ORGLA07G0177800, ORGLA07G0178200, ORGLA07G0178800, ORGLA07G0179100, ORGLA07G0179300, ORGLA07G0179500, ORGLA07G0179600, ORGLA07G0179700, ORGLA07G0181100, ORGLA07G0181300, ORGLA07G0181500, ORGLA07G0181900, ORGLA07G0182400, ORGLA07G0182600, ORGLA07G0182800, ORGLA07G0182900, ORGLA07G0183000, ORGLA07G0185700, ORGLA07G0186200, ORGLA07G0186300,
ORGLA07G0186500, ORGLA07G0186700, ORGLA07G0187500, ORGLA07G0188400, ORGLA07G0188500, ORGLA07G0188600, ORGLA07G0188800, ORGLA07G0189900, ORGLA07G0191600, ORGLA07G0191700, ORGLA07G0192000, ORGLA07G0192100, ORGLA07G0192800, ORGLA07G0192900, ORGLA07G0193500, ORGLA07G0193600, ORGLA07G0194100, ORGLA07G0194200, ORGLA07G0195000, ORGLA07G0195100, ORGLA07G0195600, ORGLA07G0196000, ORGLA07G0196200, ORGLA07G0196500, ORGLA07G0196700,
ORGLA07G0197400, ORGLA07G0197900, ORGLA07G0198800, ORGLA07G0198900, ORGLA07G0199900, ORGLA07G0200000, ORGLA07G0200800, ORGLA07G0201800, ORGLA07G0201900, ORGLA07G0202700, ORGLA07G0204900, ORGLA07G0206700, ORGLA07G0207100, ORGLA07G0207200, ORGLA07G0207500, ORGLA07G0208600, ORGLA07G0208900, ORGLA07G0209300, ORGLA07G0210600, ORGLA07G0211200, ORGLA07G0211500, ORGLA07G0212500, ORGLA07G0214900, ORGLA07G0215000, ORGLA07G0215100,
ORGLA07G0215300, ORGLA07G0215400, ORGLA07G0215800, ORGLA07G0216600, ORGLA07G0217000, ORGLA07G0217300, ORGLA07G0217400, ORGLA07G0217800, ORGLA07G0218800, ORGLA07G0219300, ORGLA07G0220100, ORGLA07G0220300, ORGLA07G0221000, ORGLA07G0221200, ORGLA07G0222600, ORGLA07G0222700, ORGLA07G0222900, ORGLA07G0223700, ORGLA07G0224300, ORGLA07G0224500, ORGLA07G0225000, ORGLA07G0227500, ORGLA07G0227700, ORGLA07G0228400, ORGLA07G0228900,
ORGLA07G0229400, ORGLA07G0229700, ORGLA07G0230200, ORGLA07G0230400, ORGLA07G0230600, ORGLA07G0230700, ORGLA07G0230900, ORGLA07G0231300, ORGLA07G0231400, ORGLA07G0231500, ORGLA07G0233100, ORGLA07G0234100, ORGLA07G0234900, ORGLA07G0237900, ORGLA07G0238700, ORGLA07G0239500, ORGLA07G0239700, ORGLA07G0240000, ORGLA07G0240700, ORGLA07G0241700, ORGLA07G0242900, ORGLA07G0243200, ORGLA07G0245400, ORGLA07G0245500, ORGLA07G0246100,
ORGLA07G0246400, ORGLA07G0247000, ORGLA07G0247100, ORGLA07G0248600, ORGLA07G0249700, ORGLA07G0249900, ORGLA07G0250000, ORGLA07G0250400, ORGLA07G0251800, ORGLA07G0252200, ORGLA07G0252900, ORGLA07G0253700, ORGLA07G0253800, ORGLA07G0254900, ORGLA07G0255000, ORGLA07G0255300, ORGLA07G0256300, ORGLA07G0257500, ORGLA07G0258700, ORGLA07G0260100, ORGLA07G0260200, ORGLA07G0260400, ORGLA07G0260500, ORGLA07G0262800, ORGLA07G0262900,
ORGLA07G0263000, ORGLA07G0263100, ORGLA07G0263300, ORGLA07G0263900, ORGLA07G0264200, ORGLA07G0265000, ORGLA07G0265100, ORGLA07G0266400, ORGLA07G0266800, ORGLA07G0267000, ORGLA07G0267500, ORGLA07G0267600, ORGLA08G0000300, ORGLA08G0000500, ORGLA08G0000800, ORGLA08G0000900, ORGLA08G0001000, ORGLA08G0001200, ORGLA08G0001300, ORGLA08G0002900, ORGLA08G0004500, ORGLA08G0005500, ORGLA08G0006100, ORGLA08G0006500, ORGLA08G0007400,
ORGLA08G0007700, ORGLA08G0007800, ORGLA08G0008100, ORGLA08G0008500, ORGLA08G0009000, ORGLA08G0009300, ORGLA08G0010000, ORGLA08G0010100, ORGLA08G0010200, ORGLA08G0010500, ORGLA08G0011000, ORGLA08G0011500, ORGLA08G0011800, ORGLA08G0012300, ORGLA08G0012400, ORGLA08G0012500, ORGLA08G0013800, ORGLA08G0014200, ORGLA08G0015100, ORGLA08G0015300, ORGLA08G0016400, ORGLA08G0018600, ORGLA08G0018700, ORGLA08G0019500, ORGLA08G0019600,
ORGLA08G0020000, ORGLA08G0020200, ORGLA08G0020300, ORGLA08G0020700, ORGLA08G0021200, ORGLA08G0021500, ORGLA08G0021900, ORGLA08G0022200, ORGLA08G0022300, ORGLA08G0022500, ORGLA08G0022800, ORGLA08G0023400, ORGLA08G0025800, ORGLA08G0026000, ORGLA08G0026600, ORGLA08G0027000, ORGLA08G0027400, ORGLA08G0027700, ORGLA08G0027900, ORGLA08G0028200, ORGLA08G0028400, ORGLA08G0028500, ORGLA08G0029400, ORGLA08G0029900, ORGLA08G0030000,
ORGLA08G0030300, ORGLA08G0030500, ORGLA08G0030600, ORGLA08G0031400, ORGLA08G0031600, ORGLA08G0031800, ORGLA08G0032200, ORGLA08G0032400, ORGLA08G0032500, ORGLA08G0032900, ORGLA08G0033000, ORGLA08G0033300, ORGLA08G0033400, ORGLA08G0033900, ORGLA08G0034900, ORGLA08G0035100, ORGLA08G0035500, ORGLA08G0035600, ORGLA08G0035800, ORGLA08G0036000, ORGLA08G0036400, ORGLA08G0036800, ORGLA08G0037000, ORGLA08G0038300, ORGLA08G0038400,
ORGLA08G0039200, ORGLA08G0039400, ORGLA08G0039800, ORGLA08G0040500, ORGLA08G0041200, ORGLA08G0041300, ORGLA08G0041900, ORGLA08G0042000, ORGLA08G0042400, ORGLA08G0042900, ORGLA08G0044200, ORGLA08G0044300, ORGLA08G0044500, ORGLA08G0045500, ORGLA08G0045600, ORGLA08G0045700, ORGLA08G0046000, ORGLA08G0046200, ORGLA08G0046400, ORGLA08G0046700, ORGLA08G0046800, ORGLA08G0047000, ORGLA08G0047100, ORGLA08G0048100, ORGLA08G0048600,
ORGLA08G0049000, ORGLA08G0050000, ORGLA08G0051000, ORGLA08G0052500, ORGLA08G0053100, ORGLA08G0053300, ORGLA08G0054000, ORGLA08G0055300, ORGLA08G0055400, ORGLA08G0055900, ORGLA08G0056500, ORGLA08G0058300, ORGLA08G0059100, ORGLA08G0059300, ORGLA08G0059800, ORGLA08G0060600, ORGLA08G0061000, ORGLA08G0061100, ORGLA08G0061200, ORGLA08G0061700, ORGLA08G0061900, ORGLA08G0062600, ORGLA08G0064400, ORGLA08G0064700, ORGLA08G0064900,
ORGLA08G0065200, ORGLA08G0065300, ORGLA08G0065400, ORGLA08G0066100, ORGLA08G0066400, ORGLA08G0066700, ORGLA08G0066800, ORGLA08G0067200, ORGLA08G0067500, ORGLA08G0068100, ORGLA08G0068600, ORGLA08G0069000, ORGLA08G0069400, ORGLA08G0069500, ORGLA08G0070100, ORGLA08G0070200, ORGLA08G0070400, ORGLA08G0070500, ORGLA08G0071300, ORGLA08G0071900, ORGLA08G0072400, ORGLA08G0073400, ORGLA08G0073500, ORGLA08G0075100, ORGLA08G0075200,
ORGLA08G0076700, ORGLA08G0078100, ORGLA08G0079000, ORGLA08G0079200, ORGLA08G0079900, ORGLA08G0081300, ORGLA08G0081400, ORGLA08G0081700, ORGLA08G0082200, ORGLA08G0083000, ORGLA08G0083700, ORGLA08G0084700, ORGLA08G0085100, ORGLA08G0086400, ORGLA08G0087100, ORGLA08G0087600, ORGLA08G0087700, ORGLA08G0089200, ORGLA08G0090500, ORGLA08G0090900, ORGLA08G0091500, ORGLA08G0092500, ORGLA08G0092600, ORGLA08G0093100, ORGLA08G0093500,
ORGLA08G0094000, ORGLA08G0094400, ORGLA08G0094600, ORGLA08G0094800, ORGLA08G0095000, ORGLA08G0095300, ORGLA08G0096600, ORGLA08G0097800, ORGLA08G0098600, ORGLA08G0098900, ORGLA08G0099500, ORGLA08G0099600, ORGLA08G0100400, ORGLA08G0102300, ORGLA08G0102400, ORGLA08G0102700, ORGLA08G0103000, ORGLA08G0103300, ORGLA08G0104300, ORGLA08G0104500, ORGLA08G0106100, ORGLA08G0106200, ORGLA08G0108600, ORGLA08G0109300, ORGLA08G0110000,
ORGLA08G0111800, ORGLA08G0113500, ORGLA08G0113700, ORGLA08G0114500, ORGLA08G0114800, ORGLA08G0114900, ORGLA08G0115900, ORGLA08G0117000, ORGLA08G0117200, ORGLA08G0118000, ORGLA08G0118500, ORGLA08G0119400, ORGLA08G0119600, ORGLA08G0120300, ORGLA08G0121600, ORGLA08G0121700, ORGLA08G0123400, ORGLA08G0124700, ORGLA08G0124800, ORGLA08G0124900, ORGLA08G0125400, ORGLA08G0125800, ORGLA08G0126100, ORGLA08G0127300, ORGLA08G0127800,
ORGLA08G0128200, ORGLA08G0128500, ORGLA08G0128600, ORGLA08G0129400, ORGLA08G0129500, ORGLA08G0129600, ORGLA08G0130000, ORGLA08G0130500, ORGLA08G0131600, ORGLA08G0132200, ORGLA08G0132500, ORGLA08G0133000, ORGLA08G0134400, ORGLA08G0134900, ORGLA08G0135100, ORGLA08G0135300, ORGLA08G0135600, ORGLA08G0136200, ORGLA08G0136600, ORGLA08G0137400, ORGLA08G0137700, ORGLA08G0138000, ORGLA08G0138100, ORGLA08G0138800, ORGLA08G0139300,
ORGLA08G0139500, ORGLA08G0139700, ORGLA08G0140500, ORGLA08G0140800, ORGLA08G0142200, ORGLA08G0142300, ORGLA08G0142400, ORGLA08G0142600, ORGLA08G0142800, ORGLA08G0143100, ORGLA08G0143700, ORGLA08G0144100, ORGLA08G0144300, ORGLA08G0146200, ORGLA08G0146400, ORGLA08G0146600, ORGLA08G0147300, ORGLA08G0147700, ORGLA08G0147800, ORGLA08G0148600, ORGLA08G0151600, ORGLA08G0152000, ORGLA08G0152300, ORGLA08G0152400, ORGLA08G0153400,
ORGLA08G0153500, ORGLA08G0154100, ORGLA08G0154700, ORGLA08G0156000, ORGLA08G0158100, ORGLA08G0158700, ORGLA08G0158900, ORGLA08G0159100, ORGLA08G0159500, ORGLA08G0159900, ORGLA08G0160500, ORGLA08G0160900, ORGLA08G0161300, ORGLA08G0161600, ORGLA08G0162000, ORGLA08G0162200, ORGLA08G0163100, ORGLA08G0163800, ORGLA08G0164100, ORGLA08G0164200, ORGLA08G0164600, ORGLA08G0164700, ORGLA08G0165800, ORGLA08G0166100, ORGLA08G0167000,
ORGLA08G0167200, ORGLA08G0167700, ORGLA08G0168000, ORGLA08G0168100, ORGLA08G0168200, ORGLA08G0168500, ORGLA08G0169100, ORGLA08G0169400, ORGLA08G0169700, ORGLA08G0169900, ORGLA08G0170100, ORGLA08G0170700, ORGLA08G0171100, ORGLA08G0171200, ORGLA08G0171300, ORGLA08G0171700, ORGLA08G0172300, ORGLA08G0172800, ORGLA08G0173000, ORGLA08G0173300, ORGLA08G0173400, ORGLA08G0173600, ORGLA08G0173900, ORGLA08G0174000, ORGLA08G0174200,
ORGLA08G0174400, ORGLA08G0174800, ORGLA08G0175400, ORGLA08G0176300, ORGLA08G0176900, ORGLA08G0177300, ORGLA08G0177700, ORGLA08G0178400, ORGLA08G0178500, ORGLA08G0178600, ORGLA08G0179000, ORGLA08G0179100, ORGLA08G0179500, ORGLA08G0179800, ORGLA08G0180200, ORGLA08G0180700, ORGLA08G0181000, ORGLA08G0181200, ORGLA08G0181500, ORGLA08G0182000, ORGLA08G0183000, ORGLA08G0183500, ORGLA08G0183700, ORGLA08G0183900, ORGLA08G0184400,
ORGLA08G0184700, ORGLA08G0185200, ORGLA08G0185500, ORGLA08G0185600, ORGLA08G0187100, ORGLA08G0188300, ORGLA08G0188700, ORGLA08G0188800, ORGLA08G0189100, ORGLA08G0189200, ORGLA08G0189300, ORGLA08G0189400, ORGLA08G0189600, ORGLA08G0190200, ORGLA08G0191000, ORGLA08G0191400, ORGLA08G0191500, ORGLA08G0192500, ORGLA08G0192700, ORGLA08G0192800, ORGLA08G0193200, ORGLA08G0193300, ORGLA08G0193600, ORGLA08G0195300, ORGLA08G0195500,
ORGLA08G0195600, ORGLA08G0196000, ORGLA08G0196100, ORGLA08G0196900, ORGLA08G0197400, ORGLA08G0198000, ORGLA08G0199500, ORGLA08G0199800, ORGLA08G0200500, ORGLA08G0200800, ORGLA08G0201500, ORGLA08G0201600, ORGLA08G0201700, ORGLA08G0203500, ORGLA08G0203800, ORGLA08G0203900, ORGLA08G0205600, ORGLA08G0205900, ORGLA08G0206100, ORGLA08G0206500, ORGLA08G0207300, ORGLA08G0209300, ORGLA08G0209600, ORGLA08G0209700, ORGLA08G0210900,
ORGLA08G0211500, ORGLA08G0211600, ORGLA08G0212200, ORGLA08G0212800, ORGLA08G0212900, ORGLA08G0213700, ORGLA08G0213800, ORGLA08G0213900, ORGLA08G0214400, ORGLA08G0215700, ORGLA08G0216800, ORGLA08G0217600, ORGLA08G0218000, ORGLA08G0218400, ORGLA08G0218900, ORGLA08G0219300, ORGLA08G0219700, ORGLA08G0219900, ORGLA08G0220400, ORGLA08G0221300, ORGLA08G0221700, ORGLA08G0222500, ORGLA08G0222900, ORGLA08G0223200, ORGLA08G0224800,
ORGLA08G0225000, ORGLA08G0226000, ORGLA08G0226700, ORGLA08G0226900, ORGLA08G0227100, ORGLA08G0227800, ORGLA08G0227900, ORGLA08G0228300, ORGLA08G0228800, ORGLA08G0229100, ORGLA08G0229200, ORGLA08G0229300, ORGLA08G0229400, ORGLA08G0230300, ORGLA08G0230500, ORGLA08G0231300, ORGLA08G0232200, ORGLA08G0232900, ORGLA08G0234200, ORGLA08G0234800, ORGLA08G0236000, ORGLA08G0236200, ORGLA08G0236400, ORGLA08G0236900, ORGLA09G0000400,
ORGLA09G0000500, ORGLA09G0000600, ORGLA09G0000800, ORGLA09G0001600, ORGLA09G0001700, ORGLA09G0003100, ORGLA09G0003200, ORGLA09G0003300, ORGLA09G0003400, ORGLA09G0003500, ORGLA09G0003600, ORGLA09G0004500, ORGLA09G0005300, ORGLA09G0005500, ORGLA09G0005600, ORGLA09G0006700, ORGLA09G0007500, ORGLA09G0007600, ORGLA09G0008000, ORGLA09G0008500, ORGLA09G0008800, ORGLA09G0009200, ORGLA09G0009300, ORGLA09G0009400, ORGLA09G0009500
